Organism: Halobacillus locisalis. Proteins placed by automatic annotation (unreviewed entries).

Sub-pathway: L-serine from 3-phospho-D-glycerate
Step 1 of 3: phosphoglycerate dehydrogenase (EC 1.1.1.95); 2-oxoglutarate reductase (EC 1.1.1.399). Genes: H0266_07655 (A0A838CSL8)
  (2R)-3-phosphoglycerate + NAD(+) = 3-phosphooxypyruvate + NADH + H(+) [RHEA:12641]
  (R)-2-hydroxyglutarate + NAD(+) = 2-oxoglutarate + NADH + H(+) [RHEA:49612]

Pathway: L-serine biosynthesis (amino-acid biosynthesis) in Halobacillus locisalis.
